Organism: Methylomusa anaerophila. Proteins placed by automatic annotation (unreviewed entries).

Sub-pathway: 1-deoxy-D-xylulose 5-phosphate from D-glyceraldehyde 3-phosphate and pyruvate
Step 1 of 1: 1-deoxy-D-xylulose-5-phosphate synthase (EC 2.2.1.7). Genes: dxs_2 (MAMMFC1_03632, A0A348APC6)
  D-glyceraldehyde 3-phosphate + pyruvate + H(+) = 1-deoxy-D-xylulose 5-phosphate + CO2 [RHEA:12605]

Pathway: 1-deoxy-D-xylulose 5-phosphate biosynthesis (metabolic intermediate biosynthesis) in Methylomusa anaerophila.
